A KEGG organism pathway
Organism: Tribolium castaneum (red flour beetle) (Eukaryotes > Animals > Insects > Coleoptera)
Derived from the reference map by orthology, which does not show that the pathway is active here.

## Genes
- 656558: collagen alpha-1(V) chain [K19721]
- 100141619: collagen alpha-3(IX) chain [K08131]
- Tsp (655453): cartilage oligomeric matrix protein [K04659]
- 100141909: fibrillin-2 [K06825]
- FBN2 (663193): fibrillin-2 [K23342]
- vkg (663310): collagen alpha-2(IV) chain [K06237]
- Col4a1 (103313111): collagen alpha-2(IV) chain [K06237]
- wb (658046): laminin subunit alpha-1 [K05637]
- Ndg (661043): nidogen-1 [K06826]
- Sdc (660140): syndecan [K16336]
- 100141763: agrin [K06254]
- 654950: integrin alpha-PS3 [K06585]
- mys (657674): integrin beta-PS [K05719]
- rhea (661162): talin-1 [K06271]
- Vinc (659554): vinculin [K05700]
- Arp1 (659219): actin related protein 1 [K05692]
- Dg (663372): dystroglycan [K06265]
- Scgalpha (100142340): epsilon-sarcoglycan [K27061]
- Scgbeta (656657): beta-sarcoglycan [K12566]
- Scgdelta (655597): gamma-sarcoglycan [K12563]
- 103312207: sarcospan [K22194]
- Atpalpha (663833): sodium/potassium-transporting ATPase subunit alpha [K01539; EC 7.2.2.13]
- 661092: sodium/potassium-transporting ATPase subunit alpha [K01539; EC 7.2.2.13]
- 661036: sodium/potassium-transporting ATPase subunit alpha [K01539; EC 7.2.2.13]
- 660125: sodium/potassium-transporting ATPase subunit alpha [K01539; EC 7.2.2.13]
- nrv1 (662497): sodium/potassium-transporting ATPase subunit beta-1 [K01540]
- 655688: sodium/potassium-transporting ATPase subunit beta-1 [K01540]
- 103312935: sodium/potassium-transporting ATPase subunit beta-2-like [K01540]
- nrv2 (661633): sodium/potassium-transporting ATPase subunit beta-2 [K01540]
- 661678: sodium/potassium-transporting ATPase subunit beta-2 [K01540]
- 100141520: sodium/potassium-transporting ATPase subunit beta-2-like [K01540]
- 103312937: sodium/potassium-transporting ATPase subunit beta-2 [K01540]
- alpha-Spec (662567): spectrin alpha chain [K06114]
- kst (658185): spectrin beta chain, non-erythrocytic 1 [K06115]
- beta-Spec (661354): spectrin beta chain [K06115]
- 663031: muscle LIM protein 1 [K09377]
- Mhc (659358): myosin heavy chain 1 [K17751]
- zip (663025): myosin heavy chain 2 [K10352]
- TpnT (663893): troponin T, skeletal muscle [K12046]
- wupA (656510): troponin I [K12044]
- Tm2 (656904): tropomyosin-1 [K10373]
- Tm1 (656914): tropomyosin-2 [K10373]
- MnM (660101): titin homolog [K12567; EC 2.7.11.1]
- cpa (663021): F-actin-capping protein subunit alpha [K10364]
- cpb (660190): F-actin-capping protein subunit beta [K10365]
- Zasp52 (658986): PDZ and LIM domain protein Zasp [K19867]
- tmod (658846): tropomodulin [K10370]
- Frl (664184): formin-like protein CG32138 [K23957]
- form3 (658775): inverted formin-2 [K23958]
- 658801: inverted formin-2-like [K23958]
- DAAM (658864): disheveled-associated activator of morphogenesis 1 [K04512]
- dia (660495): protein diaphanous [K05741]
- capu (658225): cappuccino [K02184]
- 663391: enolase [K01689; EC 4.2.1.11]
- 664159: enolase [K01689; EC 4.2.1.11]
- 664168: enolase [K01689; EC 4.2.1.11]
- 100142605: ankyrin-3 [K09255]
- 656174: ankyrin-2 [K09255]
- AMPdeam (662645): AMP deaminase 2 [K01490; EC 3.5.4.6]
- 103312575: lamin-B receptor-like [K19532; EC 1.3.1.70]
- 103312761: lamin-B receptor [K19532; EC 1.3.1.70]
- 103312760: lamin-B receptor [K19532; EC 1.3.1.70]
- 103315078: delta(14)-sterol reductase [K19532; EC 1.3.1.70]
- Msp300 (656637): nesprin-1 [K19326]

Name of this pathway: Cytoskeleton in muscle cells - Tribolium castaneum (red flour beetle)
KEGG pathway tca04820
Class: Cellular Processes > Cell motility
